One subsystem of Pcarneum (Penicillium-GEMs), a genome-scale metabolic model of Penicillium carneum: 8 reactions and 9 genes.
The model file names no subsystems; reactions are grouped by the subsystem or pathway that their identifiers have in BiGG, VMH, KEGG or MetaCyc, so a group may be only a fragment of its pathway.

- a cytosine34 in tRNA precursor + S-adenosyl-L-methionine -> H+ + a 5 methylcytosine34 in tRNA precursor + S-adenosyl-L-homocysteine in the CCO-CYTOSOL. no name ENZRXN-18376, encoded by PcarLCP05634S0507-3g07842.
- a guanosine2922 in 27S pre-rRNA + S-adenosyl-L-methionine -> S-adenosyl-L-homocysteine + a 2-O-methylguanosine2922 in 27S pre-rRNA + H+ in the CCO-CYTOSOL. no name RXN-11581, encoded by PcarLCP05634S0022-7g00815.
- S-adenosyl-L-methionine + a guanine10 in tRNA -> an N2-methylguanine10 in tRNA + H+ + S-adenosyl-L-homocysteine in the CCO-CYTOSOL. no name ENZRXN-19192, encoded by (PcarLCP05634S0721-5g09290) and (PcarLCP05634S0023-5g00846).
- guanine37 in tRNAPhe + S-adenosyl-L-methionine -> an N1-methylguanine37 in tRNAPhe + S-adenosyl-L-homocysteine + H+ in the CCO-CYTOSOL. no name ENZRXN-21790, encoded by PcarLCP05634S0456-5g07412.
- S-adenosyl-L-methionine + a guanine26 in tRNA -> H+ + an N2-methylguanine26 in tRNA + S-adenosyl-L-homocysteine in the CCO-CYTOSOL. no name ENZRXN-19195, encoded by PcarLCP05634S0019-4g00698.
- an N2-methylguanine26 in tRNA + S-adenosyl-L-methionine -> an N2dimethylguanine26 in tRNA + S-adenosyl-L-homocysteine + H+ in the CCO-CYTOSOL. no name ENZRXN-19193, encoded by PcarLCP05634S0019-4g00698.
- S-adenosyl-L-methionine + a guanosine34 in tRNA -> S-adenosyl-L-homocysteine + H+ + a 2'-O-methylguanosine34 in tRNA in the CCO-CYTOSOL. no name ENZRXN-18375, encoded by PcarLCP05634S0078-3g02291.
- an adenine58 in tRNA + S-adenosyl-L-methionine -> S-adenosyl-L-homocysteine + an N1-methyladenine58 in tRNA + H+ in the CCO-CYTOSOL. no name ENZRXN-19323, encoded by (PcarLCP05634S0035-1g01200) and (PcarLCP05634S0579-2g08382).

Genes: PcarLCP05634S0507-3g07842, PcarLCP05634S0022-7g00815, PcarLCP05634S0721-5g09290, PcarLCP05634S0023-5g00846, PcarLCP05634S0456-5g07412, PcarLCP05634S0019-4g00698, PcarLCP05634S0078-3g02291, PcarLCP05634S0035-1g01200, PcarLCP05634S0579-2g08382

Subsystem: tRNA methylation (yeast)